Organism: Halococcus morrhuae DSM 1307
Category: Metabolite Pathway / Metabolic
Propagated by homology from SMP0001901

## Summary
Pseudouridine is phosphorylated by interacting with atp and a psuK resulting in the release of an ADP, a hydrogen ion and a pseudouridine 5'-phosphate. The latter compound then reacts with water through a pseudouridine 5'-phosphate glycosidase resulting in the release of a uracil and D-ribofuranose 5-phosphate

## Proteins
DNA-directed RNA polymerase

## Genes in the diagram
C448_08034, C448_02743, C448_02321, C448_04409

## Compounds and other labels in the diagram
Adenosine diphosphate; Adenosine triphosphate; D-ribofuranose 5-phosphate 	; Hydrogen Ion; Phosphate; Protein; Pseudouridine; Pseudouridine 5'-phosphate; Uracil; Uridine 5'-monophosphate; Water

Pathway: Purine Degradation (SMP0457539, PW476117)